Chromatin organisation > organelle machinery > SWI-B chromatin-remodeling complexes
Ceratophyllum demersum, MapMan bin assignment (PLAZA 5.0)

Identifier: 12.6.1
Parent bin: Chromatin organisation > organelle machinery
Child terms with annotated genes: Chromatin organisation > organelle machinery > SWI-B chromatin-remodeling complexes > component SWIB (5)

Chromatin organisation > organelle machinery > SWI-B chromatin-remodeling complexes > component SWIB (5):
- CDE02G1634
- CDE04G0823
- CDE04G1362
- CDE06G1156
- CDE09G0627
